A KEGG organism pathway
Organism: Mahella australiensis (Prokaryotes > Bacteria > Clostridia > Mahella)
The steps and any description are KEGG's general ones. This genome's genes are matched to them by orthology.

## Reaction sequence 1
Step 1: L-Serine => O-Acetyl-L-serine. L-Serine + Acetyl-CoA <=> O-Acetyl-L-serine + CoA (R00586, EC 2.3.1.30). Catalysed by serine O-acetyltransferase: Mahau_1473.
Step 2: O-Acetyl-L-serine + Hydrogen sulfide => L-Cysteine. O-Acetyl-L-serine + Hydrogen sulfide <=> L-Cysteine + Acetate (R00897, EC 2.5.1.47). Catalysed by cysteine synthase: Mahau_0407.

## Further reactions
3'-Phosphoadenylyl sulfate => Adenylyl sulfate. 3'-Phosphoadenylyl sulfate + H2O <=> Adenylyl sulfate + Orthophosphate (R00508, EC 3.1.3.7). Catalysed by bifunctional oligoribonuclease and PAP phosphatase NrnA: Mahau_1037.
L-Homoserine => O-Succinyl-L-homoserine. Succinyl-CoA + L-Homoserine <=> CoA + O-Succinyl-L-homoserine (R01777, EC 2.3.1.46). Catalysed by homoserine O-acetyltransferase/O-succinyltransferase: Mahau_1387.

The pathway described above: Sulfur metabolism - Mahella australiensis
KEGG pathway mas00920
Class: Metabolism > Energy metabolism

## Modules complete in this genome
Cysteine biosynthesis, serine => cysteine (M00021)
